Organism: Zea mays
Source: MapMan bin assignment (MapMan store resource 537)

Genes assigned to this bin (1):
- LOC100276961 (uncharacterized LOC100276961)

MapMan bin: RNA processing > organelle machinery > pre-RNA splicing > plastidial RNA splicing > splicing factor (HPE1)
Identifier: 16.6.1.1.4
Parent bin: RNA processing > organelle machinery > pre-RNA splicing > plastidial RNA splicing
